4 hydroxyphenylacetate catabolism in Streptomyces clavuligerus F613 1
Subsystem of EMBL GEMs Streptomyces clavuligerus F613 1, a genome-scale metabolic model of Streptomyces clavuligerus F613 1. It holds 3 reactions and 5 genes.
The model file names no subsystems; reactions are grouped by the subsystem or pathway that their identifiers have in BiGG, VMH, KEGG or MetaCyc, so a group may be only a fragment of its pathway.

- O2 + 3-4-Dihydroxyphenylacetate → H+ + 2-Hydroxy-5-carboxymethylmuconate-Semialdehyde in the cytosol. 3 4 dihydroxyphenylacetate 2 3 dioxygenase (EC 1.13.11.15), encoded by CRV15_RS04540 [WP_003955575_1].
- H2O + NAD+ + 2-Hydroxy-5-carboxymethylmuconate-Semialdehyde → 2 H+ + NADH + 5-Carboxymethyl-2-hydroxymuconate in the cytosol. 4 carboxy 2 hydroxymuconate 6 semialdehyde dehydrogenase (EC 1.2.1.60), encoded by CRV15_RS04545 [WP_003955574_1].
- H+ + 5-Carboxy-2-oxohept-3-enedioate → CO2 + 2-Hydroxyhepta-2-4-dienedioate in the cytosol. 5 carboxy 2 oxohept 3 enedioate decarboxylation, encoded by CRV15_RS18490 [WP_003954847_1] or CRV15_RS12855 [WP_003954964_1] or CRV15_RS04535 [WP_003955576_1].